Pathway: Virion - Lassa virus and SFTS virus - Ceratina calcarata (carpenter bee)
KEGG pathway ccal03273
Organism: Ceratina calcarata (carpenter bee) (Eukaryotes > Animals > Insects > Hymenoptera)
Derived from the reference map by orthology, which does not show that the pathway is active here.
Class: Genetic Information Processing > Information processing in viruses

Genes:
- Lamp1 (108628356): lysosome-associated membrane glycoprotein 1 [K06528]
- 108632004: dystroglycan isoform X1 [K06265]
- zip (108629482): myosin heavy chain, non-muscle isoform X1 [K10352]
